A KEGG organism pathway
Organism: Tetrahymena thermophila (Eukaryotes > Protists > Alveolates > Ciliates)
Derived from the reference map by orthology, which does not show that the pathway is active here.

Interactions and regulation (reference wiring, genes placed by orthology):
TTHERM_00314870 [YKT6] group (TTHERM_00314870 [YKT6], TTHERM_00701160 [YKT6], TTHERM_00773190 [YKT6], TTHERM_00773200 [YKT6]) activates the complex of TTHERM_00094080 [VTI1]/TTHERM_00853080 [VTI1] + TTHERM_00221000 [STX8]/TTHERM_00629920 [STX8].
TTHERM_00075620 [BET1] activates the complex of TTHERM_00727840 [SEC22] + TTHERM_00277510 [GOSR2] + TTHERM_00558250 [STX5].

Genes:
TTHERM_00185870: SNARE domain protein [K04560]
TTHERM_000268329: SNARE domain protein [K08486]
TTHERM_00335890: SNARE domain protein [K08486]
TTHERM_001080378: syntaxin-like protein [K08489]
TTHERM_00248500: syntaxin 43 [K08489]
TTHERM_00637820: SNARE domain protein [K08489]
TTHERM_00558250: SNARE domain protein [K08490]
TTHERM_00094080: vesicle transport V-SNARE protein amine-terminal protein [K08493]
TTHERM_00853080: vesicle transport V-SNARE protein amine-terminal protein [K08493]
TTHERM_00529670: SNAP receptor complex protein, putative [K08495]
TTHERM_00277510: vesicle transport V-SNARE protein [K08496]
TTHERM_00221000: transmembrane protein, putative [K08501]
TTHERM_00629920: syntaxin 6, amine-terminal protein [K08501]
TTHERM_00075620: transmembrane protein, putative [K08504]
TTHERM_00532799: syntaxin-73 protein, putative [K08506]
TTHERM_01002710: syntaxin-73 protein, putative [K08506]
TTHERM_00016490: synaptobrevin [K08515]
TTHERM_00046910: synaptobrevin [K08515]
TTHERM_00152090: synaptobrevin [K08515]
TTHERM_00245190: synaptobrevin [K08515]
TTHERM_00715700: synaptobrevin family protein, putative [K08515]
TTHERM_00850530: synaptobrevin [K08515]
TTHERM_00314870: SNARE ykt6 [K08516]
TTHERM_00701160: YKT6-family R-SNARE protein [K08516]
TTHERM_00773190: SNARE ykt6 [K08516]
TTHERM_00773200: YKT6-family R-SNARE protein [K08516]
TTHERM_00727840: synaptobrevin [K08517]

This pathway is SNARE interactions in vesicular transport - Tetrahymena thermophila.
KEGG pathway tet04130
Class: Genetic Information Processing > Folding, sorting and degradation
